# Bacterial chemotaxis - Hoskinsella hominis
KEGG pathway ehn02030
Organism: Hoskinsella hominis (Prokaryotes > Bacteria > other Bacillota > Hoskinsella)
Genes are placed on KEGG's reference pathway by orthology. The organism may not use every step.
Class: Cellular Processes > Cell motility

Chemotaxis is the process by which cells sense chemical gradients in their environment and then move towards more favorable conditions. In chemotaxis, events at the receptors control autophosphorylation of the CheA histidine kinase, and the phosphohistidine is the substrate for the response regulator CheY, which catalyzes the transfer of the phosphoryl group to a conserved aspartate. The resulting CheY-P can interact with the switch mechanism in the motor. This interaction causes a change in behavior, such as in direction or speed of rotation of flagella.

## Interactions and regulation (reference wiring, genes placed by orthology)
* Key: -> activation, -| inhibition, => induced expression, =| repressed expression, --- binding, -+- dissociation, ..> indirect effect, -/- lost interaction, ... state change.
* H9Q80_19245 [cheA] -> H9Q80_19265 [cheY]/H9Q80_19285 [cheY] (phosphorylation)
* H9Q80_19265 [cheY]/H9Q80_19285 [cheY] -+- H9Q80_19260 [cheC]
* H9Q80_19260 [cheC] --- H9Q80_19255 [cheD]/H9Q80_19275 [cheD]

## Genes
* H9Q80_19245: chemotaxis protein CheA [K03407; EC 2.7.13.3]
* H9Q80_19240: chemotaxis protein CheW [K03408]
* H9Q80_19265: response regulator [K03413]
* H9Q80_19285: response regulator [K03413]
* H9Q80_19260: chemotaxis protein CheC [K03410]
* H9Q80_19255: chemotaxis protein CheD [K03411; EC 3.5.1.44]
* H9Q80_19275: chemotaxis protein CheD [K03411; EC 3.5.1.44]
* H9Q80_19295: protein-glutamate O-methyltransferase CheR [K00575; EC 2.1.1.80]
